# Aminoacyl-tRNA biosynthesis - Acidithiobacillus caldus ATCC 51756
KEGG pathway acz00970
Organism: Acidithiobacillus caldus ATCC 51756 (Prokaryotes > Bacteria > other Pseudomonadota > Acidithiobacillus)
Projected from a reference pathway through KEGG orthologs, so not all of it need apply to this organism.
Only part of this genome's gene assignments is listed here.
Class: Genetic Information Processing > Translation

[Reactions]
L-Tyrosine => L-Tyrosyl-tRNA(Tyr). ATP + L-Tyrosine + tRNA(Tyr) <=> AMP + Diphosphate + L-Tyrosyl-tRNA(Tyr) (R02918, EC 6.1.1.1). Catalysed by tyrosyl-tRNA synthetase: Acaty_c2633.
L-Alanine => L-Alanyl-tRNA. ATP + L-Alanine + tRNA(Ala) <=> AMP + Diphosphate + L-Alanyl-tRNA (R03038, EC 6.1.1.7). Catalysed by alanyl-tRNA synthetase: Acaty_c1434.
L-Arginine => L-Arginyl-tRNA(Arg). ATP + L-Arginine + tRNA(Arg) <=> AMP + Diphosphate + L-Arginyl-tRNA(Arg) (R03646, EC 6.1.1.19). Catalysed by arginyl-tRNA synthetase: Acaty_c2697.
L-Asparaginyl-tRNA(Asn) => L-Aspartyl-tRNA(Asn). L-Asparaginyl-tRNA(Asn) + L-Glutamate + Orthophosphate + ADP <=> L-Aspartyl-tRNA(Asn) + L-Glutamine + ATP + H2O (R04212, EC 6.3.5.6). Catalysed by aspartyl-tRNA(Asn)/glutamyl-tRNA(Gln) amidotransferase subunit A: Acaty_c2067; aspartyl-tRNA(Asn)/glutamyl-tRNA(Gln) amidotransferase subunit B: Acaty_c2066; aspartyl-tRNA(Asn)/glutamyl-tRNA(Gln) amidotransferase subunit C: Acaty_c2068.
L-Cysteine => L-Cysteinyl-tRNA(Cys). ATP + L-Cysteine + tRNA(Cys) <=> AMP + Diphosphate + L-Cysteinyl-tRNA(Cys) (R03650, EC 6.1.1.16). Catalysed by cysteinyl-tRNA synthetase: Acaty_c1198.
L-Glutamate => L-Glutamyl-tRNA(Gln). ATP + L-Glutamate + tRNA(Gln) <=> AMP + Diphosphate + L-Glutamyl-tRNA(Gln) (R03651, EC 6.1.1.24). Catalysed by nondiscriminating glutamyl-tRNA synthetase: Acaty_c1197.
Glutaminyl-tRNA => L-Glutamyl-tRNA(Gln). Glutaminyl-tRNA + L-Glutamate + Orthophosphate + ADP <=> L-Glutamyl-tRNA(Gln) + L-Glutamine + ATP + H2O (R03905, EC 6.3.5.7). Catalysed by aspartyl-tRNA(Asn)/glutamyl-tRNA(Gln) amidotransferase subunit A: Acaty_c2067; aspartyl-tRNA(Asn)/glutamyl-tRNA(Gln) amidotransferase subunit B: Acaty_c2066; aspartyl-tRNA(Asn)/glutamyl-tRNA(Gln) amidotransferase subunit C: Acaty_c2068.
Glycine => Glycyl-tRNA(Gly). ATP + Glycine + tRNA(Gly) <=> AMP + Diphosphate + Glycyl-tRNA(Gly) (R03654, EC 6.1.1.14). Catalysed by glycyl-tRNA synthetase alpha chain: Acaty_c2231; glycyl-tRNA synthetase beta chain: Acaty_c2232.
L-Histidine => L-Histidyl-tRNA(His). ATP + L-Histidine + tRNA(His) <=> AMP + Diphosphate + L-Histidyl-tRNA(His) (R03655, EC 6.1.1.21). Catalysed by histidyl-tRNA synthetase: Acaty_c1137.
L-Isoleucine => L-Isoleucyl-tRNA(Ile). ATP + L-Isoleucine + tRNA(Ile) <=> AMP + Diphosphate + L-Isoleucyl-tRNA(Ile) (R03656, EC 6.1.1.5). Catalysed by isoleucyl-tRNA synthetase: Acaty_c1485.
L-Leucine => L-Leucyl-tRNA. ATP + L-Leucine + tRNA(Leu) <=> AMP + Diphosphate + L-Leucyl-tRNA (R03657, EC 6.1.1.4). Catalysed by leucyl-tRNA synthetase: Acaty_c0447.
L-Lysine => L-Lysyl-tRNA. ATP + L-Lysine + tRNA(Lys) <=> AMP + Diphosphate + L-Lysyl-tRNA (R03658, EC 6.1.1.6). Catalysed by lysyl-tRNA synthetase, class II: Acaty_c0342.
L-Methionine => L-Methionyl-tRNA. ATP + L-Methionine + tRNA(Met) <=> AMP + Diphosphate + L-Methionyl-tRNA (R03659, EC 6.1.1.10). Catalysed by methionyl-tRNA synthetase: Acaty_c0439.
L-Methionyl-tRNA + 10-Formyltetrahydrofolate <=> Tetrahydrofolate + N-Formylmethionyl-tRNA (R03940, EC 2.1.2.9). Catalysed by methionyl-tRNA formyltransferase: Acaty_c0015.
L-Phenylalanine => L-Phenylalanyl-tRNA(Phe). ATP + L-Phenylalanine + tRNA(Phe) <=> AMP + Diphosphate + L-Phenylalanyl-tRNA(Phe) (R03660, EC 6.1.1.20). Catalysed by phenylalanyl-tRNA synthetase alpha chain: Acaty_c2402; phenylalanyl-tRNA synthetase beta chain: Acaty_c2403.
L-Proline => L-Prolyl-tRNA(Pro). ATP + L-Proline + tRNA(Pro) <=> AMP + Diphosphate + L-Prolyl-tRNA(Pro) (R03661, EC 6.1.1.15). Catalysed by prolyl-tRNA synthetase: Acaty_c0742.
L-Serine => L-Seryl-tRNA(Ser). ATP + L-Serine + tRNA(Ser) <=> AMP + Diphosphate + L-Seryl-tRNA(Ser) (R03662, EC 6.1.1.11). Catalysed by seryl-tRNA synthetase: Acaty_c2317.
L-Threonine => L-Threonyl-tRNA(Thr). ATP + L-Threonine + tRNA(Thr) <=> AMP + Diphosphate + L-Threonyl-tRNA(Thr) (R03663, EC 6.1.1.3). Catalysed by threonyl-tRNA synthetase: Acaty_c2398.
L-Tryptophan => L-Tryptophanyl-tRNA(Trp). ATP + L-Tryptophan + tRNA(Trp) <=> AMP + Diphosphate + L-Tryptophanyl-tRNA(Trp) (R03664, EC 6.1.1.2). Catalysed by tryptophanyl-tRNA synthetase: Acaty_c1459.
L-Valine => L-Valyl-tRNA(Val). ATP + L-Valine + tRNA(Val) <=> AMP + Diphosphate + L-Valyl-tRNA(Val) (R03665, EC 6.1.1.9). Catalysed by valyl-tRNA synthetase: Acaty_c0751.
L-Aspartate => L-Aspartyl-tRNA(Asp). tRNA(Asp) + L-Aspartate + ATP <=> L-Aspartyl-tRNA(Asp) + Diphosphate + AMP (R05577, EC 6.1.1.12). Catalysed by aspartyl-tRNA synthetase: Acaty_c2641.
L-Glutamate => L-Glutamyl-tRNA(Glu). tRNA(Glu) + L-Glutamate + ATP <=> L-Glutamyl-tRNA(Glu) + Diphosphate + AMP (R05578, EC 6.1.1.17, 6.1.1.24). Catalysed by glutamyl-tRNA synthetase: Acaty_c2282; nondiscriminating glutamyl-tRNA synthetase: Acaty_c1197.
L-Serine => L-Seryl-tRNA(Sec). ATP + L-Serine + tRNA(Sec) <=> AMP + Diphosphate + L-Seryl-tRNA(Sec) (R08218, EC 6.1.1.11). Catalysed by seryl-tRNA synthetase: Acaty_c2317.

[Other genes on the map]
Acaty_c0954: tRNA-Ala [K14218]
Acaty_c2259: tRNA-Ala [K14218]
Acaty_c2308: tRNA-Ala [K14218]
Acaty_c2629: tRNA-Ala [K14218]
Acaty_c0450: tRNA-Arg [K14219]
Acaty_c0520: tRNA-Arg [K14219]
Acaty_c1660: tRNA-Arg [K14219]
Acaty_c1967: tRNA-Arg [K14219]
Acaty_c1938: tRNA-Asn [K14220]
Acaty_c1171: tRNA-Asp [K14221]
Acaty_c1648: tRNA-Cys [K14222]
Acaty_c1777: tRNA-Cys [K14222]
Acaty_c0486: tRNA-Gln [K14223]
Acaty_c0513: tRNA-Gln [K14223]
Acaty_c1313: tRNA-Glu [K14224]
Acaty_c2017: tRNA-Glu [K14224]
Acaty_c0601: tRNA-Gly [K14225]
Acaty_c1502: tRNA-Gly [K14225]
Acaty_c1649: tRNA-Gly [K14225]
Acaty_c2728: tRNA-His [K14226]
Acaty_c2309: tRNA-Ile [K14227]
Acaty_c2630: tRNA-Ile [K14227]
Acaty_c0713: tRNA-Leu [K14228]
Acaty_c0877: tRNA-Leu [K14228]
Acaty_c0962: tRNA-Leu [K14228]
Acaty_c0983: tRNA-Leu [K14228]
Acaty_c2381: pseudogene [K14228]
Acaty_c0278: tRNA-Lys [K14229]
Acaty_c1057: tRNA-Lys [K14229]
Acaty_c0166: tRNA-Met [K14230]
Acaty_c2102: tRNA-Met [K14230]
Acaty_c2311: tRNA-Met [K14230]
Acaty_c2606: tRNA-Phe [K14231]
Acaty_c0572: tRNA-Pro [K14232]
Acaty_c0694: tRNA-Pro [K14232]
Acaty_c2406: tRNA-Pro [K14232]
Acaty_c0771: tRNA-Ser [K14233]
Acaty_c1009: tRNA-Ser [K14233]
Acaty_c1544: tRNA-Ser [K14233]
Acaty_c1646: tRNA-Ser [K14233]
Acaty_c0602: tRNA-Thr [K14234]
Acaty_c1382: tRNA-Thr [K14234]
Acaty_c2095: tRNA-Thr [K14234]
Acaty_c0604: tRNA-Trp [K14235]
Acaty_c0600: tRNA-Tyr [K14236]
Acaty_c1063: tRNA-Val [K14237]
Acaty_c1170: tRNA-Val [K14237]
Acaty_c2397: tRNA-Val [K14237]
